Organism: Zosterops borbonicus. Proteins placed by automatic annotation (unreviewed entries).

Member: aminocarboxymuconate-semialdehyde decarboxylase (EC 4.1.1.45). Genes: HGM15179_004891 (A0A8K1GNA1)
  (2Z,4Z)-2-amino-3-carboxymuconate 6-semialdehyde + H(+) = 2-aminomuconate 6-semialdehyde + CO2 [RHEA:16557]

Pathway: quinolate metabolism (secondary metabolite metabolism) in Zosterops borbonicus.
